C5-Branched dibasic acid metabolism - Stakelama saccharophila
KEGG pathway ssaa00660
Organism: Stakelama saccharophila (Prokaryotes > Bacteria > Alphaproteobacteria > Stakelama)
The steps and any description are KEGG's general ones. This genome's genes are matched to them by orthology.
Only part of this genome's gene assignments is listed here.
Class: Metabolism > Carbohydrate metabolism

Isoleucine biosynthesis, pyruvate => 2-oxobutanoate (module M00535, partly present)
(1) Pyruvate => (R)-2-Methylmalate. Reaction R07399.
(2) (R)-2-Methylmalate <=> 2-Methylmaleate. (R)-2-Methylmalate <=> 2-Methylmaleate + H2O (R03896, EC 4.2.1.35). Catalysed by 3-isopropylmalate/(R)-2-methylmalate dehydratase large subunit: leuC (RPR59_11565); 3-isopropylmalate/(R)-2-methylmalate dehydratase small subunit: leuD (RPR59_11560).
(3) 2-Methylmaleate <=> D-erythro-3-Methylmalate. 2-Methylmaleate + H2O <=> D-erythro-3-Methylmalate (R03898, EC 4.2.1.35). Catalysed by 3-isopropylmalate/(R)-2-methylmalate dehydratase large subunit: leuC; 3-isopropylmalate/(R)-2-methylmalate dehydratase small subunit: leuD.
(4) D-erythro-3-Methylmalate <=> 2-Oxobutanoate. 2-Oxobutanoate + CO2 + NADH + H+ <=> D-erythro-3-Methylmalate + NAD+ (R00994, EC 1.1.1.85). Catalysed by 3-isopropylmalate dehydrogenase: leuB (RPR59_05285).

Further reactions
Pyruvate => (S)-2-Acetolactate. (S)-2-Acetolactate + CO2 <=> 2 Pyruvate (R00226, EC 2.2.1.6). Catalysed by acetolactate synthase I/III small subunit: ilvN (RPR59_09190).
Itaconate <=> Itaconyl-CoA. ATP + Itaconate + CoA <=> ADP + Orthophosphate + Itaconyl-CoA (R02404, EC 6.2.1.5). Catalysed by succinyl-CoA synthetase alpha subunit: sucD (RPR59_04005); succinyl-CoA synthetase beta subunit: sucC (RPR59_00325).
